Pathway: Selenocompound metabolism - Nyctereutes procyonoides (raccoon dog)
KEGG pathway npo00450
Organism: Nyctereutes procyonoides (raccoon dog) (Eukaryotes > Animals > Mammals > Carnivora)
Derived from the reference map by orthology, which does not show that the pathway is active here.
Class: Metabolism > Metabolism of other amino acids

Reactions
L-Selenocysteine => L-Alanine + Hydrogen selenide. L-Selenocysteine + Reduced acceptor <=> Hydrogen selenide + L-Alanine + Acceptor (R03599, EC 4.4.1.16). Catalysed by selenocysteine lyase: SCLY (129493717).
Hydrogen selenide => Selenophosphoric acid. ATP + Hydrogen selenide + H2O <=> AMP + Selenophosphoric acid + Orthophosphate (R03595, EC 2.7.9.3). Catalysed by selenide, water dikinase: 129502861, SEPHS1 (129513830), SEPHS2 (129519074).
O-Phosphoseryl-tRNA(Sec) + Selenophosphoric acid => L-Selenocysteinyl-tRNA(Sec). O-Phosphoseryl-tRNA(Sec) + Selenophosphoric acid + H2O <=> L-Selenocysteinyl-tRNA(Sec) + 2 Orthophosphate (R08224, EC 2.9.1.2). Catalysed by O-phospho-L-seryl-tRNASec:L-selenocysteinyl-tRNA synthase: SEPSECS (129510462).
Selenate => Adenylyl selenate. ATP + Selenate <=> Diphosphate + Adenylyl selenate (R04929, EC 2.7.7.4). Catalysed by 3'-phosphoadenosine 5'-phosphosulfate synthase: PAPSS2 (129508070), PAPSS1 (129521244).
Se-Methyl-L-selenocysteine => Methaneselenol. Se-Methyl-L-selenocysteine + H2O <=> Pyruvate + Ammonia + Methaneselenol (R09366, EC 4.4.1.1, 4.4.1.13). Catalysed by kynurenine---oxoglutarate transaminase / cysteine-S-conjugate beta-lyase / glutamine---phenylpyruvate transaminase: KYAT1 (129504148), KYAT3 (129519627); cystathionine gamma-lyase: CTH (129519590).
Se-Methyl-L-selenocysteine => Methylselenopyruvate. Se-Methyl-L-selenocysteine + 4-Methylthio-2-oxobutanoic acid <=> Methylselenopyruvate + L-Methionine (R09373, EC 2.6.1.-). Catalysed by kynurenine---oxoglutarate transaminase / cysteine-S-conjugate beta-lyase / glutamine---phenylpyruvate transaminase: KYAT1, KYAT3.
L-Selenocystathionine => Selenohomocysteine. L-Selenocystathionine + H2O <=> Selenohomocysteine + Ammonia + Pyruvate (R04941, EC 4.4.1.13). Catalysed by kynurenine---oxoglutarate transaminase / cysteine-S-conjugate beta-lyase / glutamine---phenylpyruvate transaminase: KYAT1, KYAT3.
Selenohomocysteine => L-Selenomethionine. Selenohomocysteine + 5-Methyltetrahydropteroyltri-L-glutamate <=> L-Selenomethionine + Tetrahydropteroyltri-L-glutamate (R09365, EC 2.1.1.13). Catalysed by 5-methyltetrahydrofolate--homocysteine methyltransferase: MTR (129499149).
L-Selenomethionine => Methaneselenol. L-Selenomethionine + H2O <=> Methaneselenol + Ammonia + 2-Oxobutanoate (R04770, EC 4.4.1.1). Catalysed by cystathionine gamma-lyase: CTH.
L-Selenomethionine => Selenomethionyl-tRNA(Met). ATP + L-Selenomethionine + tRNA(Met) <=> AMP + Diphosphate + Selenomethionyl-tRNA(Met) (R04773, EC 6.1.1.10). Catalysed by methionyl-tRNA synthetase: MARS1 (129511472), MARS2 (129522938).
Selenite => Hydrogen selenide. Hydrogen selenide + 3 NADP+ + 3 H2O <=> Selenite + 3 NADPH + 5 H+ (R03596, EC 1.8.1.9). Catalysed by thioredoxin reductase (NADPH): TXNRD2 (129507718), TXNRD1 (129511585), TXNRD3 (129521599).
L-Seryl-tRNA(Sec) => O-Phosphoseryl-tRNA(Sec). L-Seryl-tRNA(Sec) + ATP <=> O-Phosphoseryl-tRNA(Sec) + ADP (R08223, EC 2.7.1.164). Catalysed by O-phosphoseryl-tRNA(Sec) kinase: PSTK (129523353).
Methylselenic acid => Methaneselenol. 2 NADPH + 2 H+ + Methylselenic acid <=> 2 NADP+ + 2 H2O + Methaneselenol (R09372, EC 1.8.1.9). Catalysed by thioredoxin reductase (NADPH): TXNRD2, TXNRD1, TXNRD3.
